Clusters of the STRING functional association network
Organism: Rosa chinensis

Lignan metabolic process, and Protein serine/threonine/tyrosine kinase activity: A0A2P6P5H3, A0A2P6PAV9, A0A2P6QGI5, A0A2P6RA93, A0A2P6SQ57
AmbAllergen, and Pectinesterase, Asp active site: A0A2P6PC80, A0A2P6PWW8, A0A2P6Q2X0, A0A2P6QG40, A0A2P6R5N8, A0A2P6RR39, A0A2P6RRC1, A0A2P6RZ92, A0A2P6S5L7, A0A2P6S7L5, A0A2P6SB59, A0A2P6SJ54, A0A2P6SJY8, A0A2P6SLX1
Domain of unknown function (DUF2828): A0A2P6P3J9, A0A2P6P8T8, A0A2P6PLH2, A0A2P6PLI1, A0A2P6PLI2
Mixed, incl. AmbAllergen, and Pectinesterase, Tyr active site: A0A2P6PC80, A0A2P6QG40, A0A2P6RZ92, A0A2P6S7L5, A0A2P6SB59, A0A2P6SJY8
Mixed, incl. 5 nucleotidase family, and U1-like zinc finger: A0A2P6P2Z6, A0A2P6PC27, A0A2P6PWL3, A0A2P6PYN7, A0A2P6QJS6, A0A2P6QU02, A0A2P6QZQ4, A0A2P6R920, A0A2P6RAL1, A0A2P6RI55, A0A2P6S4L7, A0A2P6S5S6
Mixed, incl. U1-like zinc finger, and Glutathione binding: A0A2P6P2Z6, A0A2P6PWL3, A0A2P6QJS6, A0A2P6R920, A0A2P6RAL1, A0A2P6S5S6
5 nucleotidase family, and U1-like zinc finger: A0A2P6PC27, A0A2P6PYN7, A0A2P6QU02, A0A2P6QZQ4, A0A2P6RI55, A0A2P6S4L7
Mixed, incl. SWEET sugar transporter, and Peptidase A22B, signal peptide peptidase: A0A2P6P1S5, A0A2P6P298, A0A2P6P3V9, A0A2P6P5V0, A0A2P6P6X0, A0A2P6PDT0, A0A2P6PDT9, A0A2P6PGG5, A0A2P6PH79, A0A2P6PR86, A0A2P6PWF8, A0A2P6PWG0, A0A2P6PWG1, A0A2P6PWG4, A0A2P6PWH1, A0A2P6PYI3, A0A2P6PYL5, A0A2P6Q0C8, A0A2P6Q589, A0A2P6Q9L7, A0A2P6QFT8, A0A2P6QH30, A0A2P6QL20, A0A2P6QLH8, A0A2P6QNI4, A0A2P6QT70, A0A2P6QW79, A0A2P6QY89, A0A2P6QYF3, A0A2P6QYH4, A0A2P6R0D2, A0A2P6R2F2, A0A2P6R386, A0A2P6R9I6, A0A2P6RB76, A0A2P6RFU0, A0A2P6RKG6, A0A2P6RNK5, A0A2P6RRH7, A0A2P6RRH8, A0A2P6RRI9, A0A2P6RZ08, A0A2P6S2G2, A0A2P6S3D7, A0A2P6S701, A0A2P6SEI9, A0A2P6SFT3, A0A2P6SGG9, A0A2P6SHB9, A0A2P6SHD8, A0A2P6SHF2, A0A2P6SID1, A0A2P6SIE6, A0A2P6SIN0, A0A2P6SP21
Mixed, incl. SWEET sugar transporter, and Sucrose:cation symporter activity: A0A2P6P298, A0A2P6P3V9, A0A2P6P5V0, A0A2P6PDT9, A0A2P6PR86, A0A2P6PWF8, A0A2P6PWG0, A0A2P6PWG1, A0A2P6PWG4, A0A2P6PWH1, A0A2P6PYI3, A0A2P6PYL5, A0A2P6Q589, A0A2P6Q9L7, A0A2P6QFT8, A0A2P6QH30, A0A2P6QLH8, A0A2P6QNI4, A0A2P6QT70, A0A2P6QW79, A0A2P6QY89, A0A2P6QYH4, A0A2P6R0D2, A0A2P6R2F2, A0A2P6RB76, A0A2P6RFU0, A0A2P6RKG6, A0A2P6RNK5, A0A2P6RZ08, A0A2P6S2G2, A0A2P6S3D7, A0A2P6S701, A0A2P6SEI9, A0A2P6SFT3, A0A2P6SGG9, A0A2P6SID1, A0A2P6SIE6, A0A2P6SIN0, A0A2P6SP21
SWEET sugar transporter, and Sucrose:cation symporter activity: A0A2P6P298, A0A2P6P3V9, A0A2P6PR86, A0A2P6PWF8, A0A2P6PWG0, A0A2P6PWG1, A0A2P6PWG4, A0A2P6PWH1, A0A2P6PYI3, A0A2P6PYL5, A0A2P6Q589, A0A2P6Q9L7, A0A2P6QFT8, A0A2P6QH30, A0A2P6QNI4, A0A2P6QW79, A0A2P6QYH4, A0A2P6R2F2, A0A2P6RFU0, A0A2P6RZ08, A0A2P6S3D7, A0A2P6SEI9, A0A2P6SID1, A0A2P6SIE6
SWEET sugar transporter, and Sucrose:cation symporter activity: A0A2P6P3V9, A0A2P6PR86, A0A2P6PWF8, A0A2P6PWG0, A0A2P6PWH1, A0A2P6PYI3, A0A2P6PYL5, A0A2P6Q589, A0A2P6Q9L7, A0A2P6QNI4, A0A2P6QW79, A0A2P6QYH4, A0A2P6RFU0, A0A2P6RZ08, A0A2P6SEI9, A0A2P6SID1, A0A2P6SIE6
Sucrose:cation symporter activity, and SWEET sugar transporter: A0A2P6P3V9, A0A2P6PR86, A0A2P6PWF8, A0A2P6PWH1, A0A2P6PYI3, A0A2P6PYL5, A0A2P6Q589, A0A2P6Q9L7, A0A2P6QYH4, A0A2P6RFU0, A0A2P6SEI9, A0A2P6SIE6
Sucrose:cation symporter activity, and Response to fructose: A0A2P6PR86, A0A2P6PYI3, A0A2P6PYL5, A0A2P6Q589, A0A2P6Q9L7, A0A2P6QYH4
Mixed, incl. 2,3-bisphosphoglycerate-independent phosphoglycerate mutase, and Style development: A0A2P6P298, A0A2P6PWG1, A0A2P6PWG4, A0A2P6QFT8, A0A2P6QH30, A0A2P6R2F2, A0A2P6S3D7
Mixed, incl. Vesicle transport protein SFT2, and Protein of unknown function (DUF2838): A0A2P6P5V0, A0A2P6PDT9, A0A2P6QLH8, A0A2P6R0D2, A0A2P6RKG6, A0A2P6RNK5, A0A2P6S2G2, A0A2P6S701, A0A2P6SFT3, A0A2P6SGG9, A0A2P6SP21
Mixed, incl. Protein of unknown function (DUF2838), and Vesicle transport protein SFT2: A0A2P6QLH8, A0A2P6R0D2, A0A2P6RKG6, A0A2P6RNK5, A0A2P6S701, A0A2P6SFT3
EXS family, and Vesicle transport protein SFT2: A0A2P6P5V0, A0A2P6PDT9, A0A2P6S2G2, A0A2P6SGG9, A0A2P6SP21
Mixed, incl. GDNF/GAS1 domain, and Peptidase A22B, signal peptide peptidase: A0A2P6P1S5, A0A2P6P6X0, A0A2P6PDT0, A0A2P6PGG5, A0A2P6PH79, A0A2P6R386, A0A2P6R9I6, A0A2P6RRH7, A0A2P6RRH8, A0A2P6RRI9, A0A2P6SHB9, A0A2P6SHD8, A0A2P6SHF2
Peptidase A22B, signal peptide peptidase, and Nitrogen regulatory PII-like, alpha/beta: A0A2P6P1S5, A0A2P6PDT0, A0A2P6PH79, A0A2P6SHB9, A0A2P6SHD8
GDNF/GAS1 domain, and Maltodextrin water dikinase: A0A2P6PGG5, A0A2P6R386, A0A2P6RRH7, A0A2P6RRH8, A0A2P6RRI9
Mixed, incl. Von Willebrand factor, type A, and Transmembrane protein 230: A0A2P6P1T7, A0A2P6P267, A0A2P6P3M5, A0A2P6P4I2, A0A2P6P530, A0A2P6PB95, A0A2P6PC62, A0A2P6PDA7, A0A2P6PG31, A0A2P6PLS6, A0A2P6PNN1, A0A2P6PR36, A0A2P6PTQ4, A0A2P6PXA7, A0A2P6Q0F3, A0A2P6Q6W6, A0A2P6Q6W7, A0A2P6Q6X8, A0A2P6Q6Y2, A0A2P6Q6Z8, A0A2P6QDZ8, A0A2P6QED0, A0A2P6QFG2, A0A2P6QIA5, A0A2P6QN17, A0A2P6QQI6, A0A2P6QQM0, A0A2P6QUR1, A0A2P6QWI7, A0A2P6QX89, A0A2P6R0L5, A0A2P6R0S9, A0A2P6R0X9, A0A2P6R2A7, A0A2P6R4R4, A0A2P6R9G9, A0A2P6RBD0, A0A2P6RKP8, A0A2P6RPU1, A0A2P6S2H7, A0A2P6S488, A0A2P6S9V2, A0A2P6SCB5, A0A2P6SCK2, A0A2P6SGS4, A0A2P6SHE0, A0A2P6SIM0, A0A2P6SKY1, A0A2P6SL68
Mostly uncharacterized, incl. Transmembrane protein 230, and TRAM/LAG1/CLN8 homology domain: A0A2P6P1T7, A0A2P6P267, A0A2P6P3M5, A0A2P6P530, A0A2P6PB95, A0A2P6PC62, A0A2P6PDA7, A0A2P6PLS6, A0A2P6PNN1, A0A2P6PR36, A0A2P6PXA7, A0A2P6Q0F3, A0A2P6QDZ8, A0A2P6QED0, A0A2P6QFG2, A0A2P6QIA5, A0A2P6QN17, A0A2P6QQI6, A0A2P6QQM0, A0A2P6QUR1, A0A2P6QWI7, A0A2P6QX89, A0A2P6R0L5, A0A2P6R0S9, A0A2P6R0X9, A0A2P6R2A7, A0A2P6R4R4, A0A2P6R9G9, A0A2P6RBD0, A0A2P6RKP8, A0A2P6RPU1, A0A2P6S488, A0A2P6S9V2, A0A2P6SCB5, A0A2P6SGS4, A0A2P6SHE0, A0A2P6SIM0, A0A2P6SKY1, A0A2P6SL68
Mostly uncharacterized, incl. TRAM/LAG1/CLN8 homology domain, and Phytoalexin biosynthetic process: A0A2P6P267, A0A2P6P3M5, A0A2P6P530, A0A2P6PB95, A0A2P6PC62, A0A2P6PDA7, A0A2P6PNN1, A0A2P6PR36, A0A2P6PXA7, A0A2P6Q0F3, A0A2P6QED0, A0A2P6QFG2, A0A2P6QIA5, A0A2P6QN17, A0A2P6QQM0, A0A2P6QUR1, A0A2P6QX89, A0A2P6R0L5, A0A2P6R0S9, A0A2P6R0X9, A0A2P6R2A7, A0A2P6R4R4, A0A2P6R9G9, A0A2P6RBD0, A0A2P6RKP8, A0A2P6RPU1, A0A2P6S9V2, A0A2P6SCB5, A0A2P6SGS4, A0A2P6SHE0, A0A2P6SIM0, A0A2P6SKY1, A0A2P6SL68
Mostly uncharacterized, incl. TRAM/LAG1/CLN8 homology domain, and Snurportin-1: A0A2P6P267, A0A2P6P3M5, A0A2P6P530, A0A2P6PB95, A0A2P6PDA7, A0A2P6PNN1, A0A2P6PR36, A0A2P6PXA7, A0A2P6QFG2, A0A2P6QIA5, A0A2P6QUR1, A0A2P6QX89, A0A2P6R0L5, A0A2P6R0S9, A0A2P6R2A7, A0A2P6R9G9, A0A2P6RBD0, A0A2P6RKP8, A0A2P6RPU1, A0A2P6SCB5, A0A2P6SGS4, A0A2P6SHE0, A0A2P6SIM0, A0A2P6SKY1
Mostly uncharacterized, incl. TRAM/LAG1/CLN8 homology domain, and Snurportin-1: A0A2P6P530, A0A2P6PB95, A0A2P6PDA7, A0A2P6PNN1, A0A2P6PR36, A0A2P6PXA7, A0A2P6QFG2, A0A2P6QIA5, A0A2P6QUR1, A0A2P6QX89, A0A2P6R0L5, A0A2P6R0S9, A0A2P6R2A7, A0A2P6RBD0, A0A2P6RKP8, A0A2P6RPU1, A0A2P6SHE0, A0A2P6SIM0, A0A2P6SKY1
Mixed, incl. TRAM/LAG1/CLN8 homology domain, and Snurportin-1: A0A2P6P530, A0A2P6PB95, A0A2P6PNN1, A0A2P6PR36, A0A2P6PXA7, A0A2P6QIA5, A0A2P6QUR1, A0A2P6R0S9, A0A2P6R2A7, A0A2P6RBD0, A0A2P6RPU1, A0A2P6SIM0, A0A2P6SKY1
Mixed, incl. Snurportin-1, and SH3 domain: A0A2P6PB95, A0A2P6QUR1, A0A2P6R0S9, A0A2P6R2A7, A0A2P6SIM0
Amb_all, and Pectinesterase, Asp active site: A0A2P6PWW8, A0A2P6RR39, A0A2P6RRC1, A0A2P6SJ54, A0A2P6SLX1
Mixed, incl. Signal peptide peptidase, and Transcription factor, MADS-box: A0A2P6PDA7, A0A2P6QFG2, A0A2P6QX89, A0A2P6R0L5, A0A2P6RKP8, A0A2P6SHE0
Mixed, incl. LysM and putative peptidoglycan-binding domain-containing protein 1-4, and Protein of unknown function DUF829, TMEM53: A0A2P6Q0F3, A0A2P6QED0, A0A2P6R4R4, A0A2P6S9V2, A0A2P6SL68
VWA / Hh  protein intein-like: A0A2P6PG31, A0A2P6Q6W7, A0A2P6Q6X8, A0A2P6Q6Y2, A0A2P6Q6Z8
Mixed, incl. C2 domain, and Proteolipid membrane potential modulator: A0A2P6P1U5, A0A2P6P347, A0A2P6P6B2, A0A2P6P764, A0A2P6P772, A0A2P6PM64, A0A2P6PVT7, A0A2P6Q001, A0A2P6Q9B7, A0A2P6Q9C6, A0A2P6QCC4, A0A2P6QET9, A0A2P6QGH3, A0A2P6QH54, A0A2P6QNH6, A0A2P6QVE3, A0A2P6R0Z8, A0A2P6R3D6, A0A2P6R7X2, A0A2P6R7Y6, A0A2P6RGN2, A0A2P6RGN5, A0A2P6RH32, A0A2P6RII7, A0A2P6RJS1, A0A2P6RPF2, A0A2P6S002, A0A2P6S2A6, A0A2P6SBD3, A0A2P6SGP4, A0A2P6SGQ8, A0A2P6SGQ9, A0A2P6SGR7, A0A2P6SGR8, A0A2P6SGW2, A0A2P6SLH6, A0A2P6SLK8
Mixed, incl. Protein C2-DOMAIN ABA-RELATED, and Proteolipid membrane potential modulator: A0A2P6P347, A0A2P6P6B2, A0A2P6P772, A0A2P6PM64, A0A2P6Q9B7, A0A2P6Q9C6, A0A2P6QCC4, A0A2P6QGH3, A0A2P6QH54, A0A2P6R3D6, A0A2P6R7X2, A0A2P6R7Y6, A0A2P6RGN2, A0A2P6RGN5, A0A2P6RH32, A0A2P6RJS1, A0A2P6RPF2, A0A2P6S2A6, A0A2P6SBD3, A0A2P6SGP4
Mixed, incl. Regulation of nucleocytoplasmic transport, and Filament-like plant protein: A0A2P6P347, A0A2P6P6B2, A0A2P6PM64, A0A2P6QCC4, A0A2P6QH54, A0A2P6R7X2, A0A2P6RJS1, A0A2P6RPF2, A0A2P6S2A6, A0A2P6SBD3
Mixed, incl. Regulation of nucleocytoplasmic transport, and Filament-like plant protein: A0A2P6P347, A0A2P6P6B2, A0A2P6PM64, A0A2P6QH54, A0A2P6SBD3
Protein C2-DOMAIN ABA-RELATED, and Protein kinase C conserved region 2 (CalB): A0A2P6P772, A0A2P6Q9B7, A0A2P6R3D6, A0A2P6RGN2, A0A2P6SGP4
Mostly uncharacterized, incl. Amino acid permease, and SNase-like, OB-fold superfamily: A0A2P6P1U5, A0A2P6P764, A0A2P6PVT7, A0A2P6Q001, A0A2P6QET9, A0A2P6QNH6, A0A2P6QVE3, A0A2P6S002, A0A2P6SGQ8, A0A2P6SGQ9, A0A2P6SGR8, A0A2P6SGW2, A0A2P6SLH6
Mixed, incl. Amino acid permease, and SNase-like, OB-fold superfamily: A0A2P6P1U5, A0A2P6PVT7, A0A2P6Q001, A0A2P6QET9, A0A2P6QNH6, A0A2P6QVE3, A0A2P6S002, A0A2P6SLH6
Germin, and Transmembrane reductase CYB561D1/2: A0A2P6P1L8, A0A2P6PBL4, A0A2P6PGT3, A0A2P6Q4E0, A0A2P6Q675, A0A2P6Q6F9, A0A2P6Q6H8, A0A2P6QA88, A0A2P6QAX5, A0A2P6QE61, A0A2P6QE71, A0A2P6QE73, A0A2P6QE81, A0A2P6QEA2, A0A2P6QG23, A0A2P6REM7, A0A2P6RPG3, A0A2P6S0D4, A0A2P6SBS8, A0A2P6SGZ0, A0A2P6SH12
Germin, manganese binding site, and Germin: A0A2P6P1L8, A0A2P6PBL4, A0A2P6PGT3, A0A2P6Q675, A0A2P6Q6F9, A0A2P6QA88, A0A2P6QAX5, A0A2P6QE81, A0A2P6QG23, A0A2P6REM7, A0A2P6RPG3, A0A2P6SGZ0, A0A2P6SH12
